Organism: Zoysia japonica ssp. nagirizaki
Source: MapMan bin assignment (PLAZA 5.0)

Genes assigned to this bin (7):
Zjn_sc00008.1.g10160.1.sm.mk, Zjn_sc00051.1.g00100.1.am.mk, Zjn_sc00088.1.g02550.1.sm.mk, Zjn_sc00001.1.g06040.1.am.mk, Zjn_sc00038.1.g03180.1.am.mk, Zjn_sc00019.1.g01780.1.sm.mk, Zjn_sc00122.1.g01250.1.sm.mk

MapMan bin: External stimuli response > symbiont > symbiosis signalling pathway > transcription factor (ERN1)
Identifier: 26.10.1.7
Parent bin: External stimuli response > symbiont > symbiosis signalling pathway
